Organism: Rattus norvegicus (translated from human by orthology)

Regulation collected from pathway and interaction resources:
Mapk1 acts on [this gene product] [PhosphoSite; PMID 27452456]
Binding partners, no direction known: A0A0G2K8J9 [HuRI, IntAct; PMID 25416956, 32296183]; A0A8I5ZTU1 [HuRI, IntAct; PMID 25416956, 32296183]; A0A8I6AP78 [HuRI, IntAct; PMID 32296183]; A6HG95 [HuRI, IntAct; PMID 25416956, 32296183]; Krt31 [HuRI, IntAct; PMID 25416956, 32296183]; Krt33a [HuRI, IntAct; PMID 25416956, 32296183]; Trim23 [HuRI, InnateDB, IntAct; PMID 25416956, 32296183]

Target: A6JCH6
Identifier: A6JCH6